Gluconeogenesis in Thalassovita mediterranea

Class: Carbohydrate biosynthesis. Proteins placed by automatic annotation (unreviewed entries).

Member: glucose-6-phosphate isomerase (EC 5.3.1.9). Genes: pgi (TM5383_00441, A0A0P1GMP3)
  alpha-D-glucose 6-phosphate = beta-D-fructose 6-phosphate [RHEA:11816]
Member: triose-phosphate isomerase (EC 5.3.1.1). Genes: tpiA (TM5383_00881, A0A0P1GN84)
  D-glyceraldehyde 3-phosphate = dihydroxyacetone phosphate [RHEA:18585]
Member: phosphoenolpyruvate carboxykinase (ATP) (EC 4.1.1.49). Genes: pckA (TM5383_00095, A0A0P1GM03)
  oxaloacetate + ATP = phosphoenolpyruvate + ADP + CO2 [RHEA:18617]
Member: pyruvate carboxylase (EC 6.4.1.1). Genes: cfiB (TM5383_02957, A0A0N7M2C5)
  hydrogencarbonate + pyruvate + ATP = oxaloacetate + ADP + phosphate + H(+) [RHEA:20844]
